# RNA processing > RNA surveillance > exosome complex > associated co-factor activities > exoribonuclease (RRP6L)

Organism: Arabidopsis thaliana
Source: MapMan bin assignment (PLAZA 5.0)

Genes assigned to this bin (3):
- AT1G54440 (Polynucleotidyl transferase, ribonuclease H fold protein with HRDC domain-containing protein)
- AT2G32415 (Polynucleotidyl transferase, ribonuclease H fold protein with HRDC domain-containing protein)
- AT5G35910 (Polynucleotidyl transferase, ribonuclease H fold protein with HRDC domain-containing protein)

Identifier: 16.4.1.2.1
Parent bin: RNA processing > RNA surveillance > exosome complex > associated co-factor activities
